Organism: Inconstantimicrobium porci. Proteins placed by automatic annotation (unreviewed entries).

Sub-pathway: glutathione from L-cysteine and L-glutamate
Step 1 of 2: glutamate--cysteine ligase (EC 6.3.2.2); glutathione synthase (EC 6.3.2.3). Genes: gshAB (FYJ33_07490, A0A7X2T160)
  L-cysteine + L-glutamate + ATP = gamma-L-glutamyl-L-cysteine + ADP + phosphate + H(+) [RHEA:13285]
  gamma-L-glutamyl-L-cysteine + glycine + ATP = glutathione + ADP + phosphate + H(+) [RHEA:13557]

Pathway: glutathione biosynthesis (sulfur metabolism) in Inconstantimicrobium porci.
